# Pyruvate metabolism - Acinetobacter yuyunsongii
KEGG pathway ayu00620
Organism: Acinetobacter yuyunsongii (Prokaryotes > Bacteria > other Gammaproteobacteria > Acinetobacter)
Genes are placed on KEGG's reference pathway by orthology. The organism may not use every step.
Only part of this genome's gene assignments is listed here.
Class: Metabolism > Carbohydrate metabolism

Reactions
  Pyruvate + Thiamin diphosphate => 2-(alpha-Hydroxyethyl)thiamine diphosphate. Pyruvate + Thiamin diphosphate <=> 2-(alpha-Hydroxyethyl)thiamine diphosphate + CO2 (R00014, EC 1.2.4.1). Catalysed by pyruvate dehydrogenase E1 component: aceE (ABLB98_13440).
  2-(alpha-Hydroxyethyl)thiamine diphosphate + Enzyme N6-(lipoyl)lysine <=> [Dihydrolipoyllysine-residue acetyltransferase] S-acetyldihydrolipoyllysine + Thiamin diphosphate (R03270, EC 1.2.4.1). Catalysed by pyruvate dehydrogenase E1 component: aceE.
  Enzyme N6-(dihydrolipoyl)lysine <=> Enzyme N6-(lipoyl)lysine. Enzyme N6-(dihydrolipoyl)lysine + NAD+ <=> Enzyme N6-(lipoyl)lysine + NADH + H+ (R07618, EC 1.8.1.4). Catalysed by dihydrolipoyl dehydrogenase: lpdA (ABLB98_10030).
  Phosphoenolpyruvate => Oxaloacetate. Orthophosphate + Oxaloacetate <=> H2O + Phosphoenolpyruvate + CO2 (R00345, EC 4.1.1.31). Catalysed by phosphoenolpyruvate carboxylase: ppc (ABLB98_13910).
  Acetyl-CoA <=> Acetyl phosphate. Acetyl-CoA + Orthophosphate <=> CoA + Acetyl phosphate (R00230, EC 2.3.1.8). Catalysed by phosphate acetyltransferase: pta (ABLB98_11965).
  Acetate <=> Acetyl adenylate. ATP + Acetate <=> Diphosphate + Acetyl adenylate (R00316, EC 6.2.1.1). Catalysed by acetyl-CoA synthetase: acs (ABLB98_13345).
  Acetyl adenylate <=> Acetyl-CoA. Acetyl adenylate + CoA <=> AMP + Acetyl-CoA (R00236, EC 6.2.1.1). Catalysed by acetyl-CoA synthetase: acs.
  Acetyl-CoA => Malonyl-CoA. ATP + Acetyl-CoA + HCO3- <=> ADP + Orthophosphate + Malonyl-CoA (R00742, EC 6.4.1.2). Catalysed by acetyl-CoA carboxylase, biotin carboxylase subunit: accC (ABLB98_06710); acetyl-CoA carboxylase carboxyl transferase subunit beta: accD (ABLB98_10890); acetyl-CoA carboxylase biotin carboxyl carrier protein: accB (ABLB98_06715).
  Acetyl-CoA => alpha-Isopropylmalate. alpha-Isopropylmalate + CoA <=> Acetyl-CoA + 3-Methyl-2-oxobutanoic acid + H2O (R01213, EC 2.3.3.13). Catalysed by 2-isopropylmalate synthase: leuA (ABLB98_12020).
  (S)-Malate <=> Fumarate. (S)-Malate <=> Fumarate + H2O (R01082, EC 4.2.1.2). Catalysed by fumarate hydratase, class II: fumC (ABLB98_06815).
  (R)-S-Lactoylglutathione <=> Methylglyoxal. (R)-S-Lactoylglutathione <=> Glutathione + Methylglyoxal (R02530, EC 4.4.1.5). Catalysed by lactoylglutathione lyase: gloA (ABLB98_05315).

Modules complete in this genome
  Phosphate acetyltransferase-acetate kinase pathway, acetyl-CoA => acetate (M00579)
